Organism: Youhaiella tibetensis fig4, genome GCF_008000755.1 (Alphaproteobacteria); 9 of 11 orthologous groups of one pathway present.

- PrsA, Phosphoribosylpyrophosphate synthetase (COG0462; EC 2.7.6.1): FNA67_RS16010 (WP_049706101.1, 310 aa)
- HisG, ATP phosphoribosyltransferase (COG0040; EC 2.4.2.17): FNA67_RS04680 (WP_147655235.1, 238 aa)
- HisI2, Phosphoribosyl-ATP pyrophosphohydrolase (COG0140; EC 3.6.1.31): FNA67_RS21125 (WP_049707034.1, 104 aa)
- HisI1, Phosphoribosyl-AMP cyclohydrolase (COG0139; EC 3.5.4.19): FNA67_RS13640 (WP_147656361.1, 150 aa)
- HisA, Phosphoribosylformimino-5-aminoimidazole carboxamide ribonucleotide (ProFAR) isomerase (COG0106; EC 5.3.1.16): FNA67_RS21110 (WP_147658034.1, 244 aa)
- HisF, Imidazole glycerol-phosphate, synthase subunit (COG0107; EC 4.3.2.10): FNA67_RS21120 (WP_049707033.1, 269 aa)
- HisH, Imidazole glycerol-phosphate synthase, glutamine amidotransferase subunit (COG0118; EC 4.3.2.10): FNA67_RS21105 (WP_147658033.1, 217 aa)
- HisB2, Imidazole glycerol-phosphate dehydratase (COG0131; EC 4.2.1.19): FNA67_RS21095 (WP_049707028.1, 195 aa)
- HisD, Histidinol dehydrogenase (COG0141; EC 1.1.1.23): FNA67_RS04240 (WP_147655186.1, 430 aa)
Not found in this genome: HisB1/GmhB (COG0241), HIS2 (COG1387)

Pathway or system: Histidine biosynthesis.
